MapMan bin: 10 > 6 > 1 > 4
Species: Solanum tuberosum
Database: MapMan bin assignment (Mercator4 v7, UniTato)
Identifier: 10.6.1.4
Parent bin: 10 > 6 > 1

Genes assigned to this bin (2):
- Soltu.DM.04G034510
- Soltu.DM.04G034540
